1,4-dihydroxy-2-naphthoate biosynthesis in Corynebacterium kutscheri

Class: Quinol/quinone metabolism. Proteins placed by automatic annotation (unreviewed entries).

Sub-pathway: 1,4-dihydroxy-2-naphthoate from chorismate
Step 2 of 7: 2-succinyl-5-enolpyruvyl-6-hydroxy-3-cyclohexene-1-carboxylic-acid synthase (EC 2.2.1.9). Genes: menD (UL82_01355, A0A0F6R0L2)
  isochorismate + 2-oxoglutarate + H(+) = 5-enolpyruvoyl-6-hydroxy-2-succinyl-cyclohex-3-ene-1-carboxylate + CO2 [RHEA:25593]
Step 4 of 7: o-succinylbenzoate synthase (EC 4.2.1.113). Genes: menC (UL82_01350, A0A0F6QYD4)
  (1R,6R)-6-hydroxy-2-succinyl-cyclohexa-2,4-diene-1-carboxylate = 2-succinylbenzoate + H2O [RHEA:10196]
Step 6 of 7: 1,4-dihydroxy-2-naphthoyl-CoA synthase (EC 4.1.3.36). Genes: menB (UL82_01345, A0A0F6TCN9)
  2-succinylbenzoyl-CoA + H(+) = 1,4-dihydroxy-2-naphthoyl-CoA + H2O [RHEA:26562]
